A KEGG organism pathway
Organism: Parageobacillus caldoxylosilyticus (Prokaryotes > Bacteria > Bacilli > Parageobacillus)
Genes are placed on KEGG's reference pathway by orthology. The organism may not use every step.

## Reactions
- 3-[(3aS,4S,5R,7aS)-5-Hydroxy-7a-methyl-1-oxooctahydro-1H-inden-4-yl]-3-oxopropanoyl-CoA => Acetyl-CoA + (3aS,4S,5R,7aS)-5-Hydroxy-7a-methyl-1-oxooctahydro-1H-indene-4-carboxyl-CoA. 3-[(3aS,4S,5R,7aS)-5-Hydroxy-7a-methyl-1-oxooctahydro-1H-inden-4-yl]-3-oxopropanoyl-CoA + CoA <=> (3aS,4S,5R,7aS)-5-Hydroxy-7a-methyl-1-oxooctahydro-1H-indene-4-carboxyl-CoA + Acetyl-CoA (R13479, EC 2.3.1.16). Catalysed by acetyl-CoA acyltransferase: fadA_1 (BV455_00532), fadA_2 (BV455_02309), fadA_3 (BV455_02557).
- 9-Carboxy-6-methyl-3,7-dioxononanoyl-CoA => Acetyl-CoA + 7-Carboxy-4-methyl-5-oxoheptanoyl-CoA. 9-Carboxy-6-methyl-3,7-dioxononanoyl-CoA + CoA <=> 7-Carboxy-4-methyl-5-oxoheptanoyl-CoA + Acetyl-CoA (R13483, EC 2.3.1.16). Catalysed by acetyl-CoA acyltransferase: fadA_1, fadA_2, fadA_3.
- 3,24-Dioxocholest-4-en-26-oyl-CoA => Propanoyl-CoA + 3-Oxochol-4-en-24-oyl-CoA. 3,24-Dioxocholest-4-en-26-oyl-CoA + CoA <=> 3-Oxochol-4-en-24-oyl-CoA + Propanoyl-CoA (R13467, EC 2.3.1.16). Catalysed by acetyl-CoA acyltransferase: fadA_1, fadA_2, fadA_3.
- 3,22-Dioxochol-4-en-24-oyl-CoA => Acetyl-CoA + 3-Oxopregnene-20-carboxyl-CoA. 3,22-Dioxochol-4-en-24-oyl-CoA + CoA <=> 3-Oxopregnene-20-carboxyl-CoA + Acetyl-CoA (R13471, EC 2.3.1.16). Catalysed by acetyl-CoA acyltransferase: fadA_1, fadA_2, fadA_3.

The pathway described above: Steroid degradation - Parageobacillus caldoxylosilyticus
KEGG pathway pcal00984
Class: Metabolism > Xenobiotics biodegradation and metabolism
